Long day regulated expression of florigens

Organism: Phyllostachys edulis
Source: Plant Reactome R-PED-8934036; GO: inflorescence development (GO:0010229)

Inferred computationally, by protein orthology, from the curated rice pathway; names of forms and residue numbers follow that pathway's proteins.

Parent pathway: Inflorescence development

Steps (the source gives no order; links and order are inferred where one step's product is used by another):

1. Expression of Hd3a under long day photoperiod
Outputs: PH01002288G0050
Compartment: nucleoplasm
Inhibitors (-): Homologues of CK2 alpha
Where:
  Homologues of CK2 alpha = any of PH01001275G0420, PH01003966G0150, PH01002187G0150
Leads to: step 7

2. Expression of PhyB under long day photoperiod
Outputs: Homologues of PfrB
Compartment: nucleoplasm
Positive regulators: Long day Photoperiod
Where:
  Homologues of PfrB = any of PH01000013G2230, PH01000013G2240
Leads to: step 3

3. Expression of Hd1 under long day photoperiod
Outputs: Homologues of Hd1
Compartment: nucleoplasm
Inhibitors (-): Homologues of PfrB | HDR1:OSK4 | Hd1:Ghd7
Where:
  Homologues of Hd1 = any of PH01002641G0320, PH01000048G0270, PH01000459G0310, PH01000765G0010, PH01001462G0020, PH01002727G0080, PH01001834G0210, PH01000481G0620, PH01005551G0030, PH01000780G0510
  HDR1:OSK4 = complex of Homologues of HDR1, Homologues of OSK4
  Homologues of HDR1 = any of PH01000203G0800, PH01000026G0340
  Homologues of OSK4 = any of PH01000857G0370, PH01000814G0570, PH01002437G0330, PH01000701G0650, PH01000536G0170, PH01000648G0230
  Hd1:Ghd7 = complex of Ghost homologue of Ghd7, Homologues of Hd1

4. Expression of MADS50 under long day photoperoid
Outputs: Homologues of MADS50
Compartment: nucleoplasm
Where:
  Homologues of MADS50 = any of PH01000059G1270, PH01000222G1190, PH01002152G0120, PH01000759G0450, PH01001188G0490
Leads to: step 5

5. Expression of Ehd1 under long day photoperiod
Outputs: Homologues of Ehd1
Compartment: nucleoplasm
Positive regulators: Homologues of Ehd3
Inhibitors (-): Homologues of Ghd8 | Homologues of MADS50 | OsHAPL1:DTH8:Hd1
Where:
  Homologues of Ehd1 = any of PH01000033G2090, PH01000007G2860, PH01000793G0190, PH01000933G0470, PH01002585G0310, PH01000101G1810
  Homologues of Ghd8 = any of PH01003793G0200, PH01000464G0680, PH01001655G0060, PH01000022G1910
  Homologues of Ehd3 = any of PH01003638G0120, PH01005771G0070, PH01005072G0040, PH01002971G0120, PH01000881G0100
  OsHAPL1:DTH8:Hd1 = complex of Homologues of Ghd8, Homologues of Hd1, Ghost homologue of OsDrAp2

6. Expression of RFT1 under long day photoperiod
Outputs: PH01002288G0050
Compartment: nucleoplasm
Leads to: step 7

7. Expression of MADS15 under long day photoperiod
Outputs: Homologues of MADS15
Compartment: nucleoplasm
Positive regulators: PH01002288G0050
Where:
  Homologues of MADS15 = any of PH01000606G0250, PH01000006G0210, PH01000306G0610

8. Expression of MADS14 under long day photoperiod
Outputs: Homologues of MADS15
Compartment: nucleoplasm

9. Expression of GI
Outputs: Homologues of OsGI
Compartment: nucleoplasm
Where:
  Homologues of OsGI = any of PH01001722G0270, PH01002142G0290
Follows, from another pathway: Circadian rhythm

Participating genes (49): PH01000006G0210, PH01000007G2860, PH01000013G2230, PH01000013G2240, PH01000022G1910, PH01000026G0340, PH01000033G2090, PH01000048G0270, PH01000059G1270, PH01000101G1810, PH01000203G0800, PH01000222G1190, PH01000306G0610, PH01000459G0310, PH01000464G0680, PH01000481G0620, PH01000536G0170, PH01000606G0250, PH01000648G0230, PH01000701G0650, PH01000759G0450, PH01000765G0010, PH01000780G0510, PH01000793G0190, PH01000814G0570, PH01000857G0370, PH01000881G0100, PH01000933G0470, PH01001188G0490, PH01001275G0420, PH01001462G0020, PH01001655G0060, PH01001722G0270, PH01001834G0210, PH01002142G0290, PH01002152G0120, PH01002187G0150, PH01002288G0050, PH01002437G0330, PH01002585G0310, PH01002641G0320, PH01002727G0080, PH01002971G0120, PH01003638G0120, PH01003793G0200, PH01003966G0150, PH01005072G0040, PH01005551G0030, PH01005771G0070